# Photosynthesis > photophosphorylation > chlororespiration > non-heme diiron quinol oxidase (PTOX)

Organism: Brassica oleracea
Source: MapMan bin assignment (PLAZA 5.0)

Genes assigned to this bin (1):
- BolC1t01601H

Identifier: 1.1.8.2
Parent bin: Photosynthesis > photophosphorylation > chlororespiration
